# Cell cycle organisation > mitosis and meiosis > meiotic recombination > meiotic double strand break processing > ssDNA endonuclease (COM1/SAE2)

Organism: Capsicum annuum
Source: MapMan bin assignment (PLAZA 5.0)

Genes assigned to this bin (1):
- CAN.G170.124

Identifier: 13.3.5.3.3
Parent bin: Cell cycle organisation > mitosis and meiosis > meiotic recombination > meiotic double strand break processing
